Protein modification > dephosphorylation > protein serine/threonine protein phosphatase activities > PPM Mn/Mg-dependent protein phosphatase activities > clade F protein phosphatase
Solanum tuberosum, MapMan bin assignment (Mercator4 v7, UniTato)

Identifier: 18.5.1.2.6
Parent bin: Protein modification > dephosphorylation > protein serine/threonine protein phosphatase activities > PPM Mn/Mg-dependent protein phosphatase activities

Genes assigned to this bin (8):
- Soltu.DM.01G027210
- Soltu.DM.10G012780
- Soltu.DM.01G044500
- Soltu.DM.12G003890
- Soltu.DM.03G022740
- Soltu.DM.07G020070
- Soltu.DM.04G029760
- Soltu.DM.07G024120
